S-adenosyl-L-methionine biosynthesis in Chryseobacterium taklimakanense

Class: Amino-acid biosynthesis. Proteins placed by automatic annotation (unreviewed entries).

Sub-pathway: S-adenosyl-L-methionine from L-methionine
Step 1 of 1: methionine adenosyltransferase (EC 2.5.1.6). Genes: metK (SAMEA4412677_01390, A0A239XCT4)
  L-methionine + ATP + H2O = S-adenosyl-L-methionine + phosphate + diphosphate [RHEA:21080]
